flavonoid biosynthesis in Halopteris paniculata
Subsystem of phaeogem Halopteris paniculata, a genome-scale metabolic model of Halopteris paniculata. It holds 3 reactions and 6 genes.

- 4-coumarate + CoA + ATP => (E)-4-coumaroyl-CoA + AMP + diphosphate in the cytosol. 4-Coumarate:CoA ligase (AMP-forming), encoded by H_paniculata_contig3037_8231_1.
- 3 H+ + 3 malonyl-CoA + (E)-4-coumaroyl-CoA => naringenin chalcone + 3 CO2 + 4 CoA in the cytosol. rxn01178, encoded by (H_paniculata_contig8392_16398_1) or (H_paniculata_contig9383_17152_1) or (H_paniculata_contig9383_17152_1 and H_paniculata_contig8392_16398_1).
- naringenin chalcone => (2S)-naringenin in the cytosol. Naringenin chalcone isomerase, encoded by (H_paniculata_contig7712_15733_1) or (H_paniculata_contig14427_2658_1) or (H_paniculata_contig11760_1126_1).

Genes: H_paniculata_contig3037_8231_1, H_paniculata_contig7712_15733_1, H_paniculata_contig14427_2658_1, H_paniculata_contig11760_1126_1, H_paniculata_contig8392_16398_1, H_paniculata_contig9383_17152_1